Organism: Emberiza fucata. Proteins placed by automatic annotation (unreviewed entries).

Member: tetrahydrofolate synthase (EC 6.3.2.17). Genes: Fpgs (EMBFUC_R08023, A0A7K4V9F1)
  (6S)-5,6,7,8-tetrahydrofolyl-(gamma-L-Glu)(n) + L-glutamate + ATP = (6S)-5,6,7,8-tetrahydrofolyl-(gamma-L-Glu)(n+1) + ADP + phosphate + H(+) [RHEA:10580]

Pathway: tetrahydrofolylpolyglutamate biosynthesis (cofactor biosynthesis) in Emberiza fucata.
